# Bacterial secretion system - Dickeya dadantii 3937
KEGG pathway ddd03070
Organism: Dickeya dadantii 3937 (Prokaryotes > Bacteria > Enterobacteria > Dickeya)
Projected from a reference pathway through KEGG orthologs, so not all of it need apply to this organism.
Class: Environmental Information Processing > Membrane transport

Genes
  tolC (Dda3937_00726): transport channel [K12340]
  Dda3937_01488: Outer membrane efflux family protein [K12340]
  hrcC (Dda3937_04208): Type III secretion outermembrane pore forming protein (YscC,MxiD,HrcC, InvG) [K03219]
  hrpJ (Dda3937_00608): type III secretion protein [K04058]
  hrcJ (Dda3937_03342): Type III secretion bridge between inner and outermembrane lipoprotein (YscJ,HrcJ,EscJ, PscJ) [K03222]
  hrcR (Dda3937_00615): type III secretion inner membrane protein [K03226]
  hrcS (Dda3937_00616): type III secretion inner membrane protein [K03227]
  hrcT (Dda3937_00617): type III secretion inner membrane protein [K03228]
  hrcU (Dda3937_00618): type III secretion inner membrane protein [K03229]
  hrcV (Dda3937_00609): Type III secretion inner membrane channel protein (LcrD,HrcV,EscV,SsaV) [K03230]
  hrcN (Dda3937_00611): type III secretory pathway, ATPase component HrcN [K03224; EC 7.4.2.8]
  hrcQ (Dda3937_00614): HrcQ [K03225]
  hrpE (Dda3937_03340): HrpE [K03223]
  sttD (Dda3937_03838): General secretion pathway protein D [K02453]
  outD (Dda3937_02415): General secretion pathway protein D [K02453]
  outS (Dda3937_02411): OutS lipoprotein precursor [K02465]
  outC (Dda3937_02414): General secretion pathway protein C [K02452]
  sttF (Dda3937_04115): General secretion pathway protein F [K02455]
  outF (Dda3937_02417): General secretion pathway protein F [K02455]
  sttG (Dda3937_04114): General secretion pathway protein G [K02456]
  outG (Dda3937_02418): Type II secretory pathway, component OutG [K02456]
  outH (Dda3937_02419): Type II secretory pathway, component OutH [K02457]
  sttI (Dda3937_04113): General secretion pathway protein I [K02458]
  outI (Dda3937_02420): Type II secretory pathway, component OutI [K02458]
  sttJ (Dda3937_04112): General secretion pathway protein J [K02459]
  outJ (Dda3937_02421): General secretion pathway protein J [K02459]
  sttK (Dda3937_04111): General secretion pathway protein K [K02460]
  outK (Dda3937_02422): General secretion pathway protein K [K02460]
  outL (Dda3937_02423): General secretion pathway protein L [K02461]
  outM (Dda3937_02424): General secretion pathway protein M [K02462]
  sttE (Dda3937_04615): General secretion pathway protein E [K02454; EC 7.4.2.8]
  outE (Dda3937_02416): General secretion pathway protein E [K02454; EC 7.4.2.8]
  Dda3937_02425: prepilin peptidase [K02464; EC 3.4.23.43, 2.1.1.-]
  secD (Dda3937_01950): SecYEG protein translocase auxillary subunit [K03072]
  secF (Dda3937_01951): SecYEG protein translocase auxillary subunit [K03074]
  secE (Dda3937_00215): preprotein translocase membrane subunit [K03073]
  secG (Dda3937_02344): preprotein translocase membrane subunit [K03075]
  secY (Dda3937_01511): preprotein translocase membrane subunit [K03076]
  yajC (Dda3937_01949): SecYEG protein translocase auxillary subunit [K03210]
  yidC (Dda3937_01063): cytoplasmic insertase into membrane protein, Sec system [K03217]
  secA (Dda3937_02235): preprotein translocase subunit, ATPase [K03070; EC 7.4.2.8]
  secM (Dda3937_02234): regulator of secA translation [K13301]
  ftsY (Dda3937_02012): signal recognition particle (SRP) receptor [K03110]
  secB (Dda3937_02047): protein export chaperone [K03071]
  ffh (Dda3937_03944): Signal Recognition Particle (SRP) component with 4.5S RNA (ffs) [K03106; EC 3.6.5.4]
  tatA (Dda3937_02065): Twin-arginine translocation protein TatA [K03116]
  tatB (Dda3937_02066): Twin-arginine translocation protein TatB [K03117]
  tatC (Dda3937_02067): Twin-arginine translocation protein TatC [K03118]
  tatE (Dda3937_02490): Twin-arginine translocation protein TatE [K03425]
  virB1 (Dda3937_02755): VirB1 [K03194]
  virB2 (Dda3937_02754): Major pilus subunit of type IV secretion complex (VirB2) [K03197]
  virB5 (Dda3937_02752): Minor pilin of type IV secretion complex (VirB5) [K03200]
  virB9 (Dda3937_02747): VirB9 [K03204]
  virB6 (Dda3937_02750): Integral inner membrane protein of type IV secretion complex (VirB6) [K03201]
  virB8 (Dda3937_02748): Inner membrane protein forms channel for type IV secretion of T-DNA complex (VirB8) [K03203]
  virB10 (Dda3937_02746): Inner membrane protein forms channel for type IV secretion of T-DNA complex (VirB10) [K03195]
  virB4 (Dda3937_02753): ATPase provides energy for both assembly of type IV secretion complex and secretion of T-DNA complex (VirB4) [K03199; EC 7.4.2.8]
  virB11 (Dda3937_02745): ATPase provides energy for both assembly of type IV secretion complex and secretion of T-DNA complex (VirB11) [K03196; EC 7.4.2.8]
  Dda3937_01736: TRAG protein [K03205; EC 7.4.2.8]
  Dda3937_00832: VgrG protein [K11904]
  Dda3937_01760: Putative Rhs accessory genetic element [K11904]
  Dda3937_02771: Putative Rhs accessory genetic element [K11904]
  hcpB (Dda3937_00833): Hcp [K11903]
  hcpA (Dda3937_01761): Hcp [K11903]
  Dda3937_02770: Hcp [K11903]
  Dda3937_00811: putative lipoprotein [K11906]
  Dda3937_00804: IcmF-related protein [K11891]
  Dda3937_00809: Chemotaxis motB protein [K11892]
  Dda3937_00808: ClpB protein [K11907]
